A KEGG organism pathway
Organism: Leptonychotes weddellii (Weddell seal) (Eukaryotes > Animals > Mammals > Carnivora)
Genes are placed on KEGG's reference pathway by orthology. The organism may not use every step.

## Reactions
  cis-4-Hydroxy-D-proline => 1-Pyrroline-4-hydroxy-2-carboxylate. cis-4-Hydroxy-D-proline + Oxygen <=> 1-Pyrroline-4-hydroxy-2-carboxylate + Hydrogen peroxide (R04221, EC 1.4.3.3). Catalysed by D-amino-acid oxidase: DAO (102730192).
  D-Ornithine => 5-Amino-2-oxopentanoic acid. D-Ornithine + H2O + Oxygen <=> 5-Amino-2-oxopentanoic acid + Ammonia + Hydrogen peroxide (R02457, EC 1.4.3.3). Catalysed by D-amino-acid oxidase: DAO.
  D-Arginine => 5-Guanidino-2-oxopentanoate. D-Arginine + H2O + Oxygen <=> 5-Guanidino-2-oxopentanoate + Ammonia + Hydrogen peroxide (R02923, EC 1.4.3.3). Catalysed by D-amino-acid oxidase: DAO.
  D-Aspartate => Oxaloacetate. D-Aspartate + H2O + Oxygen <=> Oxaloacetate + Ammonia + Hydrogen peroxide (R00359, EC 1.4.3.1). Catalysed by D-aspartate oxidase: DDO (102737450).
  D-Glutamine => D-Glutamate. D-Glutamine + H2O <=> D-Glutamate + Ammonia (R01579, EC 3.5.1.2). Catalysed by glutaminase: GLS (102731303), GLS2 (102741300).
  D-Glutamate => 5-Oxo-D-proline. D-Glutamate <=> 5-Oxo-D-proline + H2O (R01583, EC 4.2.1.48). Catalysed by D-glutamate cyclase: DGLUCY (102744332).
  L-Serine <=> D-Serine (R00589, EC 5.1.1.18). Catalysed by serine racemase: SRR (102732553).
  D-Proline => 1-Pyrroline-2-carboxylate. D-Proline + Oxygen <=> 1-Pyrroline-2-carboxylate + Hydrogen peroxide (R02894, EC 1.4.3.3). Catalysed by D-amino-acid oxidase: DAO.

This pathway is D-Amino acid metabolism - Leptonychotes weddellii (Weddell seal).
KEGG pathway lww00470
Class: Metabolism > Metabolism of other amino acids
